# Sulfur relay system - Vagococcus coleopterorum
KEGG pathway vah04122
Organism: Vagococcus coleopterorum (Prokaryotes > Bacteria > Bacilli > Vagococcus)
Genes are placed on KEGG's reference pathway by orthology. The organism may not use every step.
Only part of this genome's gene assignments is listed here.
Class: Genetic Information Processing > Folding, sorting and degradation

## Interactions and regulation (reference wiring, genes placed by orthology)
G7081_03365 [iscS]/G7081_07425 [iscS] activates thiI.

## Genes
mnmA (G7081_03380): tRNA 2-thiouridine(34) synthase MnmA [K00566; EC 2.8.1.13]
thiI (G7081_07420): tRNA 4-thiouridine(8) synthase ThiI [K03151; EC 2.8.1.4]
G7081_03365: cysteine desulfurase [K04487; EC 2.8.1.7]
G7081_07425: cysteine desulfurase [K04487; EC 2.8.1.7]
